Predicted complex DNM1-DNM2-DNM3-ELOVL4 and others
Organism: Homo sapiens
Complex Portal accession: CPX-19717

Components:
1. DNM2 (Dynamin-2, UniProt P50570)
2. DNM1 (Dynamin-1, UniProt Q05193)
3. LYPD6 (Ly6/PLAUR domain-containing protein 6, UniProt Q86Y78)
4. ELOVL4 (Very long chain fatty acid elongase 4, UniProt Q9GZR5)
5. DNM3 (Dynamin-3, UniProt Q9UQ16)

hu.MAP: huMAP3_11137.1
Evidence: machine learning method evidence used in automatic assertion (ECO:0008004)